Organism: Ananas comosus
Source: MapMan bin assignment (PLAZA 5.0)

Component (3):
- Aco007950
- Aco027716
- Aco029550

Component (1):
LOC109707897

MapMan bin: RNA processing > RNA modification > tRNA methylation > TRM11-TRM112 tRNA guanosine-methyltransferase complex
Identifier: 16.5.7.5
Parent bin: RNA processing > RNA modification > tRNA methylation
Child terms with annotated genes: RNA processing > RNA modification > tRNA methylation > TRM11-TRM112 tRNA guanosine-methyltransferase complex > component TRM11 (3); RNA processing > RNA modification > tRNA methylation > TRM11-TRM112 tRNA guanosine-methyltransferase complex > component TRM112 (1)
